# Streptomycin biosynthesis - Paucibacter sediminis
KEGG pathway pais00521
Organism: Paucibacter sediminis (Prokaryotes > Bacteria > Betaproteobacteria > Roseateles)
Projected from a reference pathway through KEGG orthologs, so not all of it need apply to this organism.
Only part of this genome's gene assignments is listed here.
Class: Metabolism > Biosynthesis of other secondary metabolites

[dTDP-L-Rha biosynthesis, Glc-1P => dTDP-L-Rha (module M00793, complete in this genome)]
(1) D-Glucose 1-phosphate => dTDP-glucose. dTTP + D-Glucose 1-phosphate <=> Diphosphate + dTDP-glucose (R02328, EC 2.7.7.24). Catalysed by glucose-1-phosphate thymidylyltransferase: rfbA (PFX98_14085).
(2) dTDP-glucose => dTDP-4-oxo-6-deoxy-D-glucose. dTDP-glucose <=> dTDP-4-oxo-6-deoxy-D-glucose + H2O (R06513, EC 4.2.1.46). Catalysed by dTDP-glucose 4,6-dehydratase: rfbB (PFX98_14095).
(3) dTDP-4-oxo-6-deoxy-D-glucose <=> dTDP-4-dehydro-beta-L-rhamnose (R06514, EC 5.1.3.13). Catalysed by dTDP-4-dehydrorhamnose 3,5-epimerase: rfbC (PFX98_14080).
(4) dTDP-4-dehydro-beta-L-rhamnose => dTDP-L-rhamnose. Reaction R02777.

[Further reactions]
- myo-Inositol => 2,4,6/3,5-Pentahydroxycyclohexanone. myo-Inositol + NAD+ <=> 2,4,6/3,5-Pentahydroxycyclohexanone + NADH + H+ (R01183, EC 1.1.1.18). Catalysed by myo-inositol 2-dehydrogenase / D-chiro-inositol 1-dehydrogenase: iolG (PFX98_11275).

[Modules complete in this genome]
- dTDP-L-Rha biosynthesis, Glc-1P => dTDP-L-Rha (M00793)
